RNA biosynthesis > RNA polymerase III-dependent transcription > TFIIIe transcription factor complex > component RPC82
Olea europaea, MapMan bin assignment (PLAZA 5.0)

Identifier: 15.4.5.1
Parent bin: RNA biosynthesis > RNA polymerase III-dependent transcription > TFIIIe transcription factor complex

Genes assigned to this bin (2):
- Oeu002719.1
- Oeu004097.1
